# Fructose and mannose metabolism - Ehrlichia chaffeensis Liberty
KEGG pathway echl00051
Organism: Ehrlichia chaffeensis Liberty (Prokaryotes > Bacteria > Alphaproteobacteria > Ehrlichia)
Genes are placed on KEGG's reference pathway by orthology. The organism may not use every step.
Class: Metabolism > Carbohydrate metabolism

## Reactions
  D-Fructose 1,6-bisphosphate => D-Fructose 6-phosphate. D-Fructose 1,6-bisphosphate + H2O <=> D-Fructose 6-phosphate + Orthophosphate (R00762, EC 3.1.3.11). Catalysed by fructose-1,6-bisphosphatase II: glpX (ECHLIB_0758).
  D-Glyceraldehyde 3-phosphate <=> Glycerone phosphate (R01015, EC 5.3.1.1). Catalysed by triosephosphate isomerase (TIM): tpiA (ECHLIB_0488).
  D-Allose 6-phosphate <=> D-Allulose 6-phosphate (R09030, EC 5.3.1.6). Catalysed by ribose 5-phosphate isomerase B: rpiB (ECHLIB_0496).

## Compounds on the reference map, across all species
D-Fructose 6-phosphate; D-Fructose; GDP-mannose; Glycerone phosphate; D-Glyceraldehyde 3-phosphate; D-Mannose; (S)-Lactate; L-Sorbose; alpha-D-Glucose; D-Mannose 6-phosphate; GDP-L-fucose; D-Fructose 1,6-bisphosphate; Mannitol; (S)-Lactaldehyde; Mannan; L-Rhamnose; D-Glyceraldehyde; D-Mannose 1-phosphate; D-Mannitol 1-phosphate; beta-D-Fructose 2,6-bisphosphate; D-Sorbitol; L-Rhamnulose; GDP-D-mannuronate; L-Fucose; D-Fructose 1-phosphate; Sorbitol 6-phosphate; L-Fuculose 1-phosphate; L-Rhamnulose 1-phosphate; GDP-4-dehydro-6-deoxy-D-mannose; Fructan; D-Allose; L-Fuconate; L-Fuculose; (Alginate)n; L-Rhamnonate; L-Rhamnofuranose; 1,4-beta-D-Mannan; Sorbose 1-phosphate; D-Allose 6-phosphate; GDP-6-deoxy-D-talose; L-Fucose 1-phosphate; L-Rhamnono-1,4-lactone; GDP-6-deoxy-D-mannose; beta-D-Fructose 2-phosphate; 2-Dehydro-3-deoxy-L-fuconate; 2-Dehydro-3-deoxy-L-rhamnonate; (beta-D-Mannuronate)n; Oligouronide with 4-deoxy-alpha-L-erythro-hex-4-enopyranuronosyl group; ADP-mannose; 2-(alpha-D-Mannosyl)-3-phosphoglycerate; 2-O-(alpha-D-Mannosyl)-D-glycerate; L-Fucono-1,5-lactone; D-Allulose 6-phosphate; 2,4-Diketo-3-deoxy-L-fuconate; beta-L-Fucopyranose

## Related pathways
  Glycolysis / Gluconeogenesis; Pyruvate metabolism
